A KEGG organism pathway
Organism: Parvimonas micra (Prokaryotes > Bacteria > other Bacillota > Parvimonas)
Derived from the reference map by orthology, which does not show that the pathway is active here.

## Genes
* NW74_01815: aspartate racemase [K01779; EC 5.1.1.13]

## Compounds on the reference map, across all species
L-Serine; Viomycin; Bleomycin B2; Microcystin LR; Gramicidin S; Pristinamycin IA; Mycosubtilin; Tyrocidine; Fengycin; Surfactin; Lichenysin D; Iturin A; Bacillomycin D; Syringomycin; Bacitracin A; Aminomalonyl-[acp]; Colibactin

Name of this pathway: Nonribosomal peptide structures - Parvimonas micra
KEGG pathway pmic01054
Class: Metabolism > Metabolism of terpenoids and polyketides
